Pentose and glucuronate interconversion in Parageobacillus caldoxylosilyticus NBRC 107762

Class: Carbohydrate metabolism. Proteins placed by automatic annotation (unreviewed entries).

Member: glucuronate isomerase (EC 5.3.1.12). Genes: uxaC (GCA01S_030_00290, A0A023DFF9)
  D-glucuronate = D-fructuronate [RHEA:13049]
  aldehydo-D-galacturonate = keto-D-tagaturonate [RHEA:27702]
Member: mannonate dehydratase (EC 4.2.1.8). Genes: uxuA (GCA01S_030_00280, A0A023DFC4)
  D-mannonate = 2-dehydro-3-deoxy-D-gluconate + H2O [RHEA:20097]
